Lipopolysaccharide biosynthesis in Marinilabilia salmonicolor

Class: Bacterial outer membrane biogenesis. Proteins placed by automatic annotation (unreviewed entries).

Member: 3-deoxy-8-phosphooctulonate synthase (EC 2.5.1.55). Genes: DFO77_12341 (A0A2T0X4J8)
  D-arabinose 5-phosphate + phosphoenolpyruvate + H2O = 3-deoxy-alpha-D-manno-2-octulosonate-8-phosphate + phosphate [RHEA:14053]
